1-deoxy-D-xylulose 5-phosphate biosynthesis in Acidovorax kalamii

Class: Metabolic intermediate biosynthesis. Proteins placed by automatic annotation (unreviewed entries).

Sub-pathway: 1-deoxy-D-xylulose 5-phosphate from D-glyceraldehyde 3-phosphate and pyruvate
Step 1 of 1: 1-deoxy-D-xylulose-5-phosphate synthase (EC 2.2.1.7). Genes: dxs (CBY09_08485, A0A235ENZ2)
  D-glyceraldehyde 3-phosphate + pyruvate + H(+) = 1-deoxy-D-xylulose 5-phosphate + CO2 [RHEA:12605]
